Glyoxylate cycle in Desulfuribacillus alkaliarsenatis

Class: Carbohydrate metabolism. Proteins placed by automatic annotation (unreviewed entries).

Sub-pathway: (S)-malate from isocitrate
Step 2 of 2: malate synthase (EC 2.3.3.9). Genes: glcB (BHF68_04275, A0A1E5G2Y1)
  glyoxylate + acetyl-CoA + H2O = (S)-malate + CoA + H(+) [RHEA:18181]
